LPS core biosynthesis in Salegentibacter salegens

Class: Bacterial outer membrane biogenesis. Proteins placed by automatic annotation (unreviewed entries).

Member: lipid IVA 3-deoxy-D-manno-octulosonic acid transferase (EC 2.4.99.12). Genes: SAMN05878281_0452 (A0A1M7I8S1)
  lipid IVA (E. coli) + CMP-3-deoxy-beta-D-manno-octulosonate = alpha-Kdo-(2->6)-lipid IVA (E. coli) + CMP + H(+) [RHEA:28066]
